L-tryptophan biosynthesis in Capnocytophaga canimorsus Cc5

Class: Amino-acid biosynthesis. Proteins placed by automatic annotation (unreviewed entries).

Sub-pathway: L-tryptophan from chorismate
Step 4 of 5: indole-3-glycerol-phosphate synthase (EC 4.1.1.48). Genes: Ccan_08620 (F9YUC5)
  1-(2-carboxyphenylamino)-1-deoxy-D-ribulose 5-phosphate + H(+) = (1S,2R)-1-C-(indol-3-yl)glycerol 3-phosphate + CO2 + H2O [RHEA:23476]
Step 5 of 5: tryptophan synthase (EC 4.2.1.20). Genes: trpB (Ccan_13530, F9YQ50)
  (1S,2R)-1-C-(indol-3-yl)glycerol 3-phosphate + L-serine = D-glyceraldehyde 3-phosphate + L-tryptophan + H2O [RHEA:10532]
